# Cell wall organisation > lignin > monolignol biosynthesis > Cyt-P450 hydroxylase electron supply

Organism: Lolium perenne
Source: MapMan bin assignment (PLAZA 5.0)

Cell wall organisation > lignin > monolignol biosynthesis > Cyt-P450 hydroxylase electron supply > NADPH:cytochrome P450 reductase (CPR) (3):
V3.Lp_chr5_0G18478, V3.Lp_chr2_0G22956, V3.Lp_chr7_0.1G6470

Identifier: 21.6.1.10
Parent bin: Cell wall organisation > lignin > monolignol biosynthesis
Child terms with annotated genes: Cell wall organisation > lignin > monolignol biosynthesis > Cyt-P450 hydroxylase electron supply > NADPH:cytochrome P450 reductase (CPR) (3)
